Organism: Chenopodium quinoa
Source: MapMan bin assignment (PLAZA 5.0)

Genes assigned to this bin (2):
- LOC110681797 (phosphatidylserine decarboxylase proenzyme 3-like)
- AUR62004784

MapMan bin: Lipid metabolism > glycerolipid biosynthesis > phosphatidylethanolamine > extramitochondrial phosphatidylserine decarboxylation pathway > phosphatidylserine decarboxylase
Identifier: 5.2.4.2.1
Parent bin: Lipid metabolism > glycerolipid biosynthesis > phosphatidylethanolamine > extramitochondrial phosphatidylserine decarboxylation pathway
